One subsystem of EMBL GEMs Patulibacter medicamentivorans I11, a genome-scale metabolic model of Patulibacter medicamentivorans I11: 82 reactions and 43 genes.
The model file names no subsystems; reactions are grouped by the subsystem or pathway that their identifiers have in BiGG, VMH, KEGG or MetaCyc, so a group may be only a fragment of its pathway.

- Adenine + H+ + H2O → Hypoxanthine + Ammonium in the cytosol. Adenine deaminase (EC 3.5.4.2), encoded by WP_007571485.1.
- Hypoxanthine + 5-Phospho-alpha-D-ribose 1-diphosphate → IMP + Diphosphate in the cytosol. Hypoxanthine phosphoribosyltransferase (Hypoxanthine) (EC 2.4.2.8), encoded by WP_007573236.1.
- H2O + IMP → Inosine + Phosphate in the cytosol. 5'-nucleotidase (IMP) (EC 3.1.3.5), encoded by WP_007577102.1.
- ATP + Inosine → ADP + H+ + IMP in the cytosol. Insosine kinase (EC 2.7.1.73), no gene assigned.
- Deoxyinosine + Phosphate ⇌ 2-Deoxy-D-ribose 1-phosphate + Hypoxanthine in the cytosol. Purine-nucleoside phosphorylase (Deoxyinosine) (EC 2.4.2.4), no gene assigned.
- AMP + ATP ⇌ 2 ADP in the cytosol. Adenylate kinase (EC 2.7.4.3), encoded by WP_007577086.1.
- AMP + GTP ⇌ ADP + GDP in the cytosol. Adentylate kinase (GTP) (EC 2.7.4.4), encoded by WP_007577086.1 or WP_007578080.1.
- ATP → CAMP + Diphosphate in the cytosol. Adenylate cyclase (EC 4.6.1.1), encoded by WP_007573927.1 or WP_007577114.1 or WP_007578903.1 or WP_050897369.1.
- CAMP + H2O → AMP + H+ in the cytosol. 3',5'-cyclic-nucleotide phosphodiesterase (EC 3.1.4.53), no gene assigned.
- Adenine + 5-Phospho-alpha-D-ribose 1-diphosphate → AMP + Diphosphate in the cytosol. Adenine phosphoribosyltransferase (EC 2.4.2.8), encoded by WP_007578907.1.
- 2 ATP + H+ → P1,P4-Bis(5'-adenosyl) tetraphosphate + Diphosphate in the cytosol. Ap4A synthetase (EC 2.7.7), encoded by WP_007570727.1.
- P1,P4-Bis(5'-adenosyl) tetraphosphate + H2O → 2 ADP + 2 H+ in the cytosol. Ap4A hydrolase (EC 3.6.1.41), no gene assigned.
- ATP + H+ + H2O → ITP + Ammonium in the cytosol. ATP amine hydrolysis (spontaneous) (EC 3.5.4.18), spontaneous (no gene).
- AMP + ITP ⇌ ADP + IDP in the cytosol. Adentylate kinase (ITP), encoded by WP_007577086.1.
- H2O + ITP → H+ + IDP + Phosphate in the cytosol. Nucleoside-triphosphatase (ITP) (EC 3.6.1.5), encoded by WP_007572333.1.
- H2O + ITP → H+ + IMP + Diphosphate in the cytosol. Nucleoside triphosphate pyrophosphorylase (itp) (EC 3.6.1.8), encoded by WP_007570063.1 or WP_007578393.1.
- Cytosine + H+ + H2O → Ammonium + Uracil in the cytosol. Cytosine deaminase (EC 3.5.4.1), encoded by WP_007579529.1.
- Phosphate + Uridine ⇌ Alpha-D-Ribose 1-phosphate + Uracil in the cytosol. Pyrimidine-nucleoside phosphorylase (uracil) (EC 2.4.2.3), encoded by WP_050897159.1.
- 5-Phospho-alpha-D-ribose 1-diphosphate + Uracil → Diphosphate + UMP in the cytosol. Uracil phosphoribosyltransferase (EC 2.4.2.9), encoded by WP_007578093.1.
- H2O + UMP → Phosphate + Uridine in the cytosol. 5'-nucleotidase (UMP) (EC 3.1.3.5), encoded by WP_007577102.1 or WP_086000301.1.
- ATP + UMP ⇌ ADP + UDP in the cytosol. UMP kinase (EC 2.7.4.4), encoded by WP_007576023.1 or WP_040598453.1.
- ATP + CMP ⇌ ADP + CDP in the cytosol. Cytidylate kinase (CMP) (EC 2.7.4.25), encoded by WP_040598453.1.
- ATP + CDP ⇌ ADP + CTP in the cytosol. Nucleoside-diphosphate kinase (ATP:CDP) (EC 2.7.4.6), encoded by WP_007576955.1 or WP_007577086.1.
- CTP + H2O → CDP + H+ + Phosphate in the cytosol. Nucleoside-triphosphatase (CTP) (EC 3.6.1.5), encoded by WP_007572333.1.
- CDP + H+ + Phosphoenolpyruvate → CTP + Pyruvate in the cytosol. Pyruvate kinase(4) (EC 2.7.1.40), encoded by WP_007576191.1.
- CTP + H2O → CMP + H+ + Diphosphate in the cytosol. Nucleoside triphosphate pyrophosphorylase (ctp) (EC 3.6.1.8), encoded by WP_007572204.1 or WP_007578393.1.
- CDP + Reduced thioredoxin → DCDP + H2O + Oxidized thioredoxin in the cytosol. Ribonucleoside-diphosphate reductase (CDP) (EC 1.17.4.1), encoded by WP_007573633.1 or WP_081488294.1 or WP_081488587.1.
- ATP + DCMP ⇌ ADP + DCDP in the cytosol. Cytidylate kinase (dCMP) (EC 2.7.4.25), encoded by WP_040598453.1.
- ATP + DCDP ⇌ ADP + DCTP in the cytosol. Nucleoside-diphosphate kinase (ATP:dCDP) (EC 2.7.4.6), encoded by WP_007576955.1 or WP_007577086.1.
- DCTP + H+ + H2O → DUTP + Ammonium in the cytosol. DCTP deaminase (EC 3.5.4.13), encoded by WP_040601213.1.
- DUTP + H2O → DUMP + H+ + Diphosphate in the cytosol. DUTP diphosphatase (EC 3.6.1.23), encoded by WP_007571809.1.
- DUMP + H2O → Deoxyuridine + Phosphate in the cytosol. 5'-nucleotidase (dUMP) (EC 3.1.3.89), encoded by WP_007577102.1 or WP_086000301.1.
- ATP + Deoxyuridine → ADP + DUMP + H+ in the cytosol. Deoxyuridine kinase (ATP:Deoxyuridine) (EC 2.7.1.21), no gene assigned.
- DUMP + 5,10-Methylenetetrahydrofolate → 7,8-Dihydrofolate + DTMP in the cytosol. Thymidylate synthase (EC 2.1.1.45), encoded by WP_007575194.1.
- ATP + DTMP ⇌ ADP + DTDP in the cytosol. DTMP kinase (EC 2.7.4.9), encoded by WP_007574220.1.
- ATP + DTDP ⇌ ADP + DTTP in the cytosol. Nucleoside-diphosphate kinase (ATP:dTDP) (EC 2.7.4.6), encoded by WP_007576955.1 or WP_007577086.1.
- DTTP + H2O → DTMP + H+ + Diphosphate in the cytosol. Nucleoside triphosphate pyrophosphorylase (dttp) (EC 3.6.1.19), encoded by WP_007578393.1.
- DTMP + H2O → Phosphate + Thymidine in the cytosol. 5'-nucleotidase (dTMP) (EC 3.1.3.89), encoded by WP_007577102.1 or WP_086000301.1.
- ATP + Thymidine → ADP + DTMP + H+ in the cytosol. Thymidine kinase (ATP:thymidine) (EC 2.7.1.21), no gene assigned.
- ATP + DUMP ⇌ ADP + DUDP in the cytosol. Uridylate kinase (dUMP) (EC 2.7.4.9), encoded by WP_007574220.1 or WP_007576023.1 or WP_040598453.1.
- ATP + DUDP ⇌ ADP + DUTP in the cytosol. Nucleoside-diphosphate kinase (ATP:dUDP) (EC 2.7.4.6), encoded by WP_007576955.1 or WP_007577086.1.
- DCTP + H2O → DCMP + H+ + Diphosphate in the cytosol. Nucleoside triphosphate pyrophosphorylase (dctp) (EC 3.6.1.65), encoded by WP_007572204.1 or WP_007578393.1.
- DCMP + H2O → Deoxycytidine + Phosphate in the cytosol. 5'-nucleotidase (dCMP) (EC 3.1.3.89), encoded by WP_007577102.1.
- Deoxycytidine + H+ + H2O → Deoxyuridine + Ammonium in the cytosol. Deoxycytidine deaminase (EC 3.5.4.5), encoded by WP_050897333.1.
- 2 GTP → 2 Diphosphate + Cyclic diguanosine monophosphate in the cytosol. Diguanylate cyclase, encoded by WP_007569771.1 or WP_007572980.1 or WP_007575714.1 or WP_007577682.1 or WP_007577718.1 or WP_007578882.1 or WP_081488602.1.
- GTP + 2 H2O → GMP + 2 H+ + 2 Phosphate in the cytosol. GTP diphosphohydrolase (EC 3.6.1.5), encoded by WP_007578537.1.
- ATP + GMP ⇌ ADP + GDP in the cytosol. Guanylate kinase (GMP:ATP) (EC 2.7.4.8), encoded by WP_007578080.1.
- GMP + H2O → Guanosine + Phosphate in the cytosol. 5'-nucleotidase (GMP) (EC 3.1.3.5), encoded by WP_007577102.1.
- ATP + Guanosine → ADP + GMP + H+ in the cytosol. Guanosine kinase (EC 2.7.1.73), no gene assigned.
- GTP + H+ + H2O → Ammonium + XTP in the cytosol. GTP amine hydrolysis (spontaneous), spontaneous (no gene).
- H2O + XTP → H+ + Diphosphate + Xanthosine 5'-phosphate in the cytosol. Nucleoside triphosphate pyrophosphorylase (xtp) (EC 3.6.1.66), encoded by WP_007570063.1.
- H2O + Xanthosine 5'-phosphate → Phosphate + Xanthosine in the cytosol. 5'-nucleotidase (XMP) (EC 3.1.3.5), encoded by WP_007577102.1.
- Guanine + 5-Phospho-alpha-D-ribose 1-diphosphate → GMP + Diphosphate in the cytosol. Guanine phosphoribosyltransferase (EC 2.4.2.8), encoded by WP_007573236.1 or WP_007578907.1.
- H2O + 5-Phosphoguanylyl(3->5)guanosine → 2 GMP + H+ in the cytosol. Linear diguanylate phosphodiesterase, no gene assigned.
- ATP + GDP ⇌ ADP + GTP in the cytosol. Nucleoside-diphosphate kinase (ATP:GDP) (EC 2.7.4.6), encoded by WP_007576955.1 or WP_007577086.1.
- ATP + UDP ⇌ ADP + UTP in the cytosol. Nucleoside-diphosphate kinase (ATP:UDP) (EC 2.7.4.6), encoded by WP_007576955.1 or WP_007577086.1.
- H2O + UTP → H+ + Diphosphate + UMP in the cytosol. Nucleoside triphosphate pyrophosphorylase (utp) (EC 3.6.1.8), encoded by WP_007578393.1.
- ATP + H+ + Nicotinate D-ribonucleotide ⇌ Deamino-NAD+ + Diphosphate in the cytosol. Nicotinate-nucleotide adenylyltransferase (EC 2.7.7.18), encoded by WP_007577000.1.
- CMP + H2O → Cytidine + Phosphate in the cytosol. 5'-nucleotidase (CMP) (EC 3.1.3.91), encoded by WP_007577102.1.
- Cytidine + H+ + H2O → Ammonium + Uridine in the cytosol. Cytidine deaminase (EC 3.5.4.5), encoded by WP_050897333.1.
- AMP + H2O → Adenosine + Phosphate in the cytosol. 5'-nucleotidase (AMP) (EC 3.1.3.5), encoded by WP_007577102.1.
- Adenosine + ATP → ADP + AMP + H+ in the cytosol. Adenosine kinase (EC 2.7.1.74), encoded by WP_007577086.1 or WP_007578374.1.
- GTP + H2O → GDP + H+ + Phosphate in the cytosol. Nucleoside-triphosphatase (GTP) (EC 3.6.5.6), encoded by WP_007572333.1.
- GTP + H2O → GMP + H+ + Diphosphate in the cytosol. Nucleoside triphosphate pyrophosphorylase (gtp) (EC 3.6.1.8), encoded by WP_007578393.1 or WP_050897230.1.
- ATP + H2O → AMP + H+ + Diphosphate in the cytosol. Nucleoside triphosphate pyrophosphorylase (atp) (EC 3.6.1.8), encoded by WP_007578393.1.
- H+ + Phosphoenolpyruvate + UDP → Pyruvate + UTP in the cytosol. Pyruvate kinase(2) (EC 2.7.1.40), encoded by WP_007576191.1.
- GDP + H+ + Phosphoenolpyruvate → GTP + Pyruvate in the cytosol. Pyruvate kinase(3) (EC 2.7.1.40), encoded by WP_007576191.1.
- ADP + Reduced thioredoxin → DADP + H2O + Oxidized thioredoxin in the cytosol. Ribonucleoside-diphosphate reductase (ADP) (EC 1.17.4.1), encoded by WP_007573633.1 or WP_081488294.1 or WP_081488587.1.
- ATP + DAMP ⇌ ADP + DADP in the cytosol. Deoxyadenylate kinase (EC 2.7.4.3), encoded by WP_007577086.1.
- ATP + DADP ⇌ ADP + DATP in the cytosol. Nucleoside-diphosphate kinase (ATP:dADP) (EC 2.7.4.6), encoded by WP_007576955.1 or WP_007577086.1.
- DATP + H+ + H2O → DITP + Ammonium in the cytosol. DATP amine hydrolysis (spontaneous), spontaneous (no gene).
- DITP + H2O → DIMP + H+ + Diphosphate in the cytosol. Nucleoside triphosphate pyrophosphorylase (ditp) (EC 3.6.1.66), encoded by WP_007570063.1 or WP_007578393.1.
- DIMP + H2O → Deoxyinosine + Phosphate in the cytosol. 5'-nucleotidase (dIMP), encoded by WP_007577102.1.
- DATP + H2O → DAMP + H+ + Diphosphate in the cytosol. Nucleoside triphosphate pyrophosphorylase (datp) (EC 3.6.1.19), encoded by WP_007578393.1.
- DAMP + H2O → Deoxyadenosine + Phosphate in the cytosol. 5'-nucleotidase (dAMP) (EC 3.1.3.89), encoded by WP_007577102.1.
- GDP + Reduced thioredoxin → DGDP + H2O + Oxidized thioredoxin in the cytosol. Ribonucleoside-diphosphate reductase (GDP) (EC 1.17.4.1), encoded by WP_007573633.1 or WP_081488294.1 or WP_081488587.1.
- ATP + DGMP ⇌ ADP + DGDP in the cytosol. Deoxyguanylate kinase (dGMP:ATP) (EC 2.7.4.8), encoded by WP_007578080.1.
- ATP + DGDP ⇌ ADP + DGTP in the cytosol. Nucleoside-diphosphate kinase (ATP:dGDP) (EC 2.7.4.6), encoded by WP_007576955.1 or WP_007577086.1.
- DGTP + H2O → DGMP + H+ + Diphosphate in the cytosol. Nucleoside triphosphate pyrophosphorylase (dgtp) (EC 3.6.1.19), encoded by WP_007578393.1 or WP_050897230.1.
- DGMP + H2O → Deoxyguanosine + Phosphate in the cytosol. 5'-nucleotidase (dGMP) (EC 3.1.3.89), encoded by WP_007577102.1.
- DGTP + H2O → Deoxyguanosine + Inorganic triphosphate in the cytosol. Nucleoside triphosphate tripolyhydrolase (EC 3.1.5.1), encoded by WP_050897379.1.
- Reduced thioredoxin + UDP → DUDP + H2O + Oxidized thioredoxin in the cytosol. Ribonucleoside-diphosphate reductase (UDP) (EC 1.17.4.1), encoded by WP_007573633.1 or WP_081488294.1 or WP_081488587.1.

Subsystem: Nucleotide Salvage Pathway